A KEGG organism pathway
Organism: Leptogranulimonas caecicola (Prokaryotes > Bacteria > Actinomycetota > Leptogranulimonas)
The steps and any description are KEGG's general ones. This genome's genes are matched to them by orthology.

[Reaction sequence 1]
1. L-Serine => O-Acetyl-L-serine. L-Serine + Acetyl-CoA <=> O-Acetyl-L-serine + CoA (R00586, EC 2.3.1.30). Catalysed by serine O-acetyltransferase: cysE (ATTO_04570).
2. O-Acetyl-L-serine + Hydrogen sulfide => L-Cysteine. O-Acetyl-L-serine + Hydrogen sulfide <=> L-Cysteine + Acetate (R00897, EC 2.5.1.47). Catalysed by cysteine synthase: ATTO_06330, cysK (ATTO_11520).

[Further reactions]
- L-Homoserine => O-Succinyl-L-homoserine. Succinyl-CoA + L-Homoserine <=> CoA + O-Succinyl-L-homoserine (R01777, EC 2.3.1.46). Catalysed by homoserine O-succinyltransferase/O-acetyltransferase: metA (ATTO_01110).

Name of this pathway: Sulfur metabolism - Leptogranulimonas caecicola
KEGG pathway lcal00920
Class: Metabolism > Energy metabolism

[Modules complete in this genome]
- Cysteine biosynthesis, serine => cysteine (M00021)
